Coenzyme metabolism > tetrapyrrol biosynthesis > protoporphyrin IX formation > uroporphyrinogen III decarboxylase
Prasinoderma coloniale, MapMan bin assignment (PLAZA 5.0)

Identifier: 7.12.4.1
Parent bin: Coenzyme metabolism > tetrapyrrol biosynthesis > protoporphyrin IX formation

Genes assigned to this bin (3):
- PRCOL_00002063
- PRCOL_00001428
- PRCOL_00006265
